Organism: Eragrostis curvula. Proteins placed by automatic annotation (unreviewed entries).

Sub-pathway: L-methionine from S-methyl-5-thio-alpha-D-ribose 1-phosphate
Step 1 of 6: S-methyl-5-thioribose-1-phosphate isomerase (EC 5.3.1.23). Genes: EJB05_28346 (A0A5J9UQJ4), EJB05_28347 (A0A5J9URR2)
  5-(methylsulfanyl)-alpha-D-ribose 1-phosphate = 5-(methylsulfanyl)-D-ribulose 1-phosphate [RHEA:19989]
Step 3 of 6: acireductone synthase (EC 3.1.3.77); methylthioribulose 1-phosphate dehydratase (EC 4.2.1.109). Genes: EJB05_50648 (A0A5J9SXQ8), EJB05_27947 (A0A5J9UQ98)
  5-methylsulfanyl-2,3-dioxopentyl phosphate + H2O = 1,2-dihydroxy-5-(methylsulfanyl)pent-1-en-3-one + phosphate [RHEA:21700]
  5-(methylsulfanyl)-D-ribulose 1-phosphate = 5-methylsulfanyl-2,3-dioxopentyl phosphate + H2O [RHEA:15549]
Step 5 of 6: acireductone dioxygenase (Ni(2+)-requiring) (EC 1.13.11.53); acireductone dioxygenase (Fe(2+)-requiring) (EC 1.13.11.54). Genes: EJB05_55457 (A0A5J9SJM6), EJB05_50884 (A0A5J9SX41), EJB05_37119 (A0A5J9TQM4), EJB05_22801 (A0A5J9V8E3)
  1,2-dihydroxy-5-(methylsulfanyl)pent-1-en-3-one + O2 = 3-(methylsulfanyl)propanoate + CO + formate + 2 H(+) [RHEA:14161]
  1,2-dihydroxy-5-(methylsulfanyl)pent-1-en-3-one + O2 = 4-methylsulfanyl-2-oxobutanoate + formate + 2 H(+) [RHEA:24504]
Step 5 of 6: acireductone dioxygenase (Fe(2+)-requiring) (EC 1.13.11.54); acireductone dioxygenase (Ni(2+)-requiring) (EC 1.13.11.53). Genes: EJB05_07941 (A0A5J9WJA4)
  1,2-dihydroxy-5-(methylsulfanyl)pent-1-en-3-one + O2 = 4-methylsulfanyl-2-oxobutanoate + formate + 2 H(+) [RHEA:24504]
  1,2-dihydroxy-5-(methylsulfanyl)pent-1-en-3-one + O2 = 3-(methylsulfanyl)propanoate + CO + formate + 2 H(+) [RHEA:14161]

Pathway: L-methionine biosynthesis via salvage pathway (amino-acid biosynthesis) in Eragrostis curvula.
